Pathway: Polyketide sugar unit biosynthesis - Niabella soli
KEGG pathway nso00523
Organism: Niabella soli (Prokaryotes > Bacteria > Bacteroidota > Niabella)
Genes are placed on KEGG's reference pathway by orthology. The organism may not use every step.
Class: Metabolism > Metabolism of terpenoids and polyketides

[dTDP-L-Rha biosynthesis, Glc-1P => dTDP-L-Rha (module M00793, complete in this genome)]
Step 1: D-Glucose 1-phosphate => dTDP-glucose. dTTP + D-Glucose 1-phosphate <=> Diphosphate + dTDP-glucose (R02328, EC 2.7.7.24). Catalysed by glucose-1-phosphate thymidylyltransferase: NIASO_01635, NIASO_11435.
Step 2: dTDP-glucose => dTDP-4-oxo-6-deoxy-D-glucose. dTDP-glucose <=> dTDP-4-oxo-6-deoxy-D-glucose + H2O (R06513, EC 4.2.1.46). Catalysed by dTDP-glucose 4,6-dehydratase: NIASO_01645, NIASO_12460.
Step 3: dTDP-4-oxo-6-deoxy-D-glucose <=> dTDP-4-dehydro-beta-L-rhamnose (R06514, EC 5.1.3.13). Catalysed by dTDP-4-dehydrorhamnose 3,5-epimerase: NIASO_01640.
Step 4: dTDP-4-dehydro-beta-L-rhamnose => dTDP-L-rhamnose. dTDP-L-rhamnose + NADP+ <=> dTDP-4-dehydro-beta-L-rhamnose + NADPH + H+ (R02777, EC 1.1.1.133). Catalysed by dTDP-4-dehydrorhamnose reductase: NIASO_06535, NIASO_07780.

[Modules complete in this genome]
  dTDP-L-Rha biosynthesis, Glc-1P => dTDP-L-Rha (M00793)
